L-lysine degradation via saccharopine pathway in Paracoccus homiensis

Class: Amino-acid degradation. Proteins placed by automatic annotation (unreviewed entries).

Sub-pathway: glutaryl-CoA from L-lysine
Step 6 of 6: dihydrolipoyllysine-residue succinyltransferase (EC 2.3.1.61). Genes: SAMN04489858_106106 (A0A1I0F896)
  N(6)-[(R)-dihydrolipoyl]-L-lysyl-[protein] + succinyl-CoA = N(6)-[(R)-S(8)-succinyldihydrolipoyl]-L-lysyl-[protein] + CoA [RHEA:15213]
